Exchange and demand reactions in Mycobacterium nebraskense
Subsystem of 244292.6 (emmamglass/ProbioticsAndWomensHealth), a genome-scale metabolic model of Mycobacterium nebraskense. It holds 46 reactions.

Boundary reactions, extracellular, both ways: Folate; BIOT; Cytosine; L-Cysteine; Riboflavin; Citrate; Pyridoxol; Na+; Fe2+; L-Phenylalanine; Thiamin; Co2+; Nicotinamide; L-Tryptophan; Mg; Choline; Adenosine; K+; Mn2+; Oxaloacetate; Isocitrate; L-Methionine; Phosphate; Ca2+; L-Histidine; Cl-; L-Leucine; H2O; H+; L-Alanine; L-Arginine; L-Asparagine; L-Aspartate; L-Glutamine; L-Glutamate; Glycine; L-Isoleucine; L-Lysine; L-Proline; L-Serine; L-Threonine; L-Tyrosine; L-Valine; D-Glucose; Ubiquinone-8.

Boundary reactions, cytosol, leaves the system: Biomass.